# Fatty acid elongation - Amyelois transitella (navel orangeworm)
KEGG pathway atra00062
Organism: Amyelois transitella (navel orangeworm) (Eukaryotes > Animals > Insects > Lepidoptera)
Projected from a reference pathway through KEGG orthologs, so not all of it need apply to this organism.
Only part of this genome's gene assignments is listed here.
Class: Metabolism > Lipid metabolism

[Fatty acid elongation in mitochondria (module M00085, complete in this genome)]
Step 1: Acyl-CoA + Acetyl-CoA => 3-Oxoacyl-CoA. Acyl-CoA + Acetyl-CoA <=> CoA + 3-Oxoacyl-CoA (R00391, EC 2.3.1.16). Catalysed by acetyl-CoA acyltransferase: Mtpbeta (106135778).
Step 2: 3-Oxoacyl-CoA <=> (3S)-3-Hydroxyacyl-CoA. (3S)-3-Hydroxyacyl-CoA + NAD+ <=> 3-Oxoacyl-CoA + NADH + H+ (R01778, EC 1.1.1.211). Catalysed by enoyl-CoA hydratase / long-chain 3-hydroxyacyl-CoA dehydrogenase: Mtpalpha (106133640).
Step 3: (3S)-3-Hydroxyacyl-CoA <=> trans-2,3-Dehydroacyl-CoA. (3S)-3-Hydroxyacyl-CoA <=> trans-2,3-Dehydroacyl-CoA + H2O (R02685, EC 4.2.1.17). Catalysed by enoyl-CoA hydratase: Echs1 (106142489); enoyl-CoA hydratase / long-chain 3-hydroxyacyl-CoA dehydrogenase: Mtpalpha.
Step 4: trans-2,3-Dehydroacyl-CoA => Acyl-CoA. Acyl-CoA + NADP+ <=> trans-2,3-Dehydroacyl-CoA + NADPH + H+ (R07162, EC 1.3.1.38). Catalysed by mitochondrial enoyl-[acyl-carrier protein] reductase / trans-2-enoyl-CoA reductase: 106142246.
Step 5: From the substrate of step 1: Butanoyl-CoA + Acetyl-CoA => 3-Oxohexanoyl-CoA. Acetyl-CoA + Butanoyl-CoA <=> CoA + 3-Oxohexanoyl-CoA (R01177, EC 2.3.1.16). Catalysed by acetyl-CoA acyltransferase: Mtpbeta.
Step 6: 3-Oxohexanoyl-CoA <=> (S)-Hydroxyhexanoyl-CoA. (S)-Hydroxyhexanoyl-CoA + NAD+ <=> 3-Oxohexanoyl-CoA + NADH + H+ (R04748, EC 1.1.1.211). Catalysed by enoyl-CoA hydratase / long-chain 3-hydroxyacyl-CoA dehydrogenase: Mtpalpha.
Step 7: (S)-Hydroxyhexanoyl-CoA <=> trans-Hex-2-enoyl-CoA. (S)-Hydroxyhexanoyl-CoA <=> trans-Hex-2-enoyl-CoA + H2O (R04749, EC 4.2.1.17). Catalysed by enoyl-CoA hydratase: Echs1; enoyl-CoA hydratase / long-chain 3-hydroxyacyl-CoA dehydrogenase: Mtpalpha.
Step 8: trans-Hex-2-enoyl-CoA => Hexanoyl-CoA. trans-Hex-2-enoyl-CoA + NADPH + H+ <=> Hexanoyl-CoA + NADP+ (R06985, EC 1.3.1.38). Catalysed by mitochondrial enoyl-[acyl-carrier protein] reductase / trans-2-enoyl-CoA reductase: 106142246.
Step 9: Hexanoyl-CoA + Acetyl-CoA => 3-Oxooctanoyl-CoA. Hexanoyl-CoA + Acetyl-CoA <=> CoA + 3-Oxooctanoyl-CoA (R04747, EC 2.3.1.16). Catalysed by acetyl-CoA acyltransferase: Mtpbeta.
Step 10: 3-Oxooctanoyl-CoA <=> (S)-3-Hydroxyoctanoyl-CoA. (S)-3-Hydroxyoctanoyl-CoA + NAD+ <=> 3-Oxooctanoyl-CoA + NADH + H+ (R04745, EC 1.1.1.211). Catalysed by enoyl-CoA hydratase / long-chain 3-hydroxyacyl-CoA dehydrogenase: Mtpalpha.
Step 11: (S)-3-Hydroxyoctanoyl-CoA <=> trans-Oct-2-enoyl-CoA. (S)-3-Hydroxyoctanoyl-CoA <=> trans-Oct-2-enoyl-CoA + H2O (R04746, EC 4.2.1.17). Catalysed by enoyl-CoA hydratase: Echs1; enoyl-CoA hydratase / long-chain 3-hydroxyacyl-CoA dehydrogenase: Mtpalpha.
Step 12: trans-Oct-2-enoyl-CoA => Octanoyl-CoA. Octanoyl-CoA + NADP+ <=> trans-Oct-2-enoyl-CoA + NADPH + H+ (R03776, EC 1.3.1.38). Catalysed by mitochondrial enoyl-[acyl-carrier protein] reductase / trans-2-enoyl-CoA reductase: 106142246.
Step 13: Octanoyl-CoA + Acetyl-CoA => 3-Oxodecanoyl-CoA. Octanoyl-CoA + Acetyl-CoA <=> CoA + 3-Oxodecanoyl-CoA (R03778, EC 2.3.1.16). Catalysed by acetyl-CoA acyltransferase: Mtpbeta.
Step 14: 3-Oxodecanoyl-CoA <=> (S)-Hydroxydecanoyl-CoA. (S)-Hydroxydecanoyl-CoA + NAD+ <=> 3-Oxodecanoyl-CoA + NADH + H+ (R04743, EC 1.1.1.211). Catalysed by enoyl-CoA hydratase / long-chain 3-hydroxyacyl-CoA dehydrogenase: Mtpalpha.
Step 15: (S)-Hydroxydecanoyl-CoA <=> trans-Dec-2-enoyl-CoA. (S)-Hydroxydecanoyl-CoA <=> trans-Dec-2-enoyl-CoA + H2O (R04744, EC 4.2.1.17). Catalysed by enoyl-CoA hydratase: Echs1; enoyl-CoA hydratase / long-chain 3-hydroxyacyl-CoA dehydrogenase: Mtpalpha.
Step 16: trans-Dec-2-enoyl-CoA => Decanoyl-CoA. Decanoyl-CoA + NADP+ <=> trans-Dec-2-enoyl-CoA + NADPH + H+ (R04753, EC 1.3.1.38). Catalysed by mitochondrial enoyl-[acyl-carrier protein] reductase / trans-2-enoyl-CoA reductase: 106142246.
Step 17: Decanoyl-CoA + Acetyl-CoA => 3-Oxododecanoyl-CoA. Decanoyl-CoA + Acetyl-CoA <=> CoA + 3-Oxododecanoyl-CoA (R04742, EC 2.3.1.16). Catalysed by acetyl-CoA acyltransferase: Mtpbeta.
Step 18: 3-Oxododecanoyl-CoA <=> (S)-3-Hydroxydodecanoyl-CoA. (S)-3-Hydroxydodecanoyl-CoA + NAD+ <=> 3-Oxododecanoyl-CoA + NADH + H+ (R04741, EC 1.1.1.211). Catalysed by enoyl-CoA hydratase / long-chain 3-hydroxyacyl-CoA dehydrogenase: Mtpalpha.
Step 19: (S)-3-Hydroxydodecanoyl-CoA <=> 2-trans-Dodecenoyl-CoA. (S)-3-Hydroxydodecanoyl-CoA <=> 2-trans-Dodecenoyl-CoA + H2O (R04170, EC 4.2.1.17). Catalysed by enoyl-CoA hydratase: Echs1; enoyl-CoA hydratase / long-chain 3-hydroxyacyl-CoA dehydrogenase: Mtpalpha.
Step 20: 2-trans-Dodecenoyl-CoA => Lauroyl-CoA. Lauroyl-CoA + NADP+ <=> 2-trans-Dodecenoyl-CoA + NADPH + H+ (R03856, EC 1.3.1.38). Catalysed by mitochondrial enoyl-[acyl-carrier protein] reductase / trans-2-enoyl-CoA reductase: 106142246.
Step 21: Lauroyl-CoA + Acetyl-CoA => 3-Oxotetradecanoyl-CoA. Lauroyl-CoA + Acetyl-CoA <=> CoA + 3-Oxotetradecanoyl-CoA (R03858, EC 2.3.1.16). Catalysed by acetyl-CoA acyltransferase: Mtpbeta.
Step 22: 3-Oxotetradecanoyl-CoA <=> (S)-3-Hydroxytetradecanoyl-CoA. (S)-3-Hydroxytetradecanoyl-CoA + NAD+ <=> 3-Oxotetradecanoyl-CoA + NADH (R04739, EC 1.1.1.211). Catalysed by enoyl-CoA hydratase / long-chain 3-hydroxyacyl-CoA dehydrogenase: Mtpalpha.
Step 23: (S)-3-Hydroxytetradecanoyl-CoA <=> trans-Tetradec-2-enoyl-CoA. (S)-3-Hydroxytetradecanoyl-CoA <=> trans-Tetradec-2-enoyl-CoA + H2O (R04740, EC 4.2.1.17). Catalysed by enoyl-CoA hydratase: Echs1; enoyl-CoA hydratase / long-chain 3-hydroxyacyl-CoA dehydrogenase: Mtpalpha.
Step 24: trans-Tetradec-2-enoyl-CoA => Tetradecanoyl-CoA. Tetradecanoyl-CoA + NADP+ <=> trans-Tetradec-2-enoyl-CoA + NADPH + H+ (R03989, EC 1.3.1.38). Catalysed by mitochondrial enoyl-[acyl-carrier protein] reductase / trans-2-enoyl-CoA reductase: 106142246.
Step 25: Tetradecanoyl-CoA + Acetyl-CoA => 3-Oxopalmitoyl-CoA. Tetradecanoyl-CoA + Acetyl-CoA <=> CoA + 3-Oxopalmitoyl-CoA (R03991, EC 2.3.1.16). Catalysed by acetyl-CoA acyltransferase: Mtpbeta.
Step 26: 3-Oxopalmitoyl-CoA <=> (S)-3-Hydroxyhexadecanoyl-CoA. (S)-3-Hydroxyhexadecanoyl-CoA + NAD+ <=> 3-Oxopalmitoyl-CoA + NADH + H+ (R04737, EC 1.1.1.211). Catalysed by enoyl-CoA hydratase / long-chain 3-hydroxyacyl-CoA dehydrogenase: Mtpalpha.
Step 27: (S)-3-Hydroxyhexadecanoyl-CoA <=> trans-Hexadec-2-enoyl-CoA. (S)-3-Hydroxyhexadecanoyl-CoA <=> trans-Hexadec-2-enoyl-CoA + H2O (R04738, EC 4.2.1.17). Catalysed by enoyl-CoA hydratase: Echs1; enoyl-CoA hydratase / long-chain 3-hydroxyacyl-CoA dehydrogenase: Mtpalpha.
Step 28: trans-Hexadec-2-enoyl-CoA => Palmitoyl-CoA. Palmitoyl-CoA + NADP+ <=> trans-Hexadec-2-enoyl-CoA + NADPH + H+ (R01278, EC 1.3.1.38). Catalysed by mitochondrial enoyl-[acyl-carrier protein] reductase / trans-2-enoyl-CoA reductase: 106142246.

[Further reactions]
- Malonyl-CoA + Very-long-chain acyl-CoA => Very-long-chain 3-oxoacyl-CoA. Very-long-chain acyl-CoA + Malonyl-CoA <=> Very-long-chain 3-oxoacyl-CoA + CO2 + CoA (R10825, EC 2.3.1.199). Catalysed by elongation of very long chain fatty acids protein 6: Baldspot (106143556); elongation of very long chain fatty acids protein 4: 106130175, 106142847.
- Very-long-chain trans-2,3-dehydroacyl-CoA => Long-chain acyl-CoA. Very-long-chain acyl-CoA + NADP+ <=> Very-long-chain trans-2,3-dehydroacyl-CoA + NADPH + H+ (R10828, EC 1.3.1.93). Catalysed by very-long-chain enoyl-CoA reductase: Sc2 (106135495).

[Modules complete in this genome]
- Fatty acid elongation in mitochondria (M00085)
